MapMan bin: RNA biosynthesis > transcriptional regulation > Homeobox  transcription factor superfamily
Species: Quercus lobata
Database: MapMan bin assignment (PLAZA 5.0)
Identifier: 15.5.3
Parent bin: RNA biosynthesis > transcriptional regulation
Child terms with annotated genes: RNA biosynthesis > transcriptional regulation > Homeobox  transcription factor superfamily > transcription factor (HD-ZIP I/II) (22); RNA biosynthesis > transcriptional regulation > Homeobox  transcription factor superfamily > transcription factor (PINTOX) (1); RNA biosynthesis > transcriptional regulation > Homeobox  transcription factor superfamily > transcription factor (NDX) (5); RNA biosynthesis > transcriptional regulation > Homeobox  transcription factor superfamily > transcription factor (zf-HD) (15); RNA biosynthesis > transcriptional regulation > Homeobox  transcription factor superfamily > transcription factor (HD-ZIP III) (4); RNA biosynthesis > transcriptional regulation > Homeobox  transcription factor superfamily > transcription factor (HD-ZIP IV) (10); RNA biosynthesis > transcriptional regulation > Homeobox  transcription factor superfamily > transcription factor (KNOX) (11); RNA biosynthesis > transcriptional regulation > Homeobox  transcription factor superfamily > transcription factor (BEL) (10); RNA biosynthesis > transcriptional regulation > Homeobox  transcription factor superfamily > transcription factor (WOX) (12); RNA biosynthesis > transcriptional regulation > Homeobox  transcription factor superfamily > transcription factor (HOX) (1); RNA biosynthesis > transcriptional regulation > Homeobox  transcription factor superfamily > transcription factor (PHD) (2); RNA biosynthesis > transcriptional regulation > Homeobox  transcription factor superfamily > transcription factor (LD) (1)

RNA biosynthesis > transcriptional regulation > Homeobox  transcription factor superfamily > transcription factor (HD-ZIP I/II) (22):
HAT14, HAT22, HB-2, HB17, HB52, LOC115953585, LOC115957558, LOC115958960, LOC115963987, LOC115964177, LOC115969516, LOC115971470, LOC115973843, LOC115975183, LOC115976680, LOC115976845, LOC115978088, LOC115982853, LOC115982912, LOC115994501, QL04p030937, QL07p040991

RNA biosynthesis > transcriptional regulation > Homeobox  transcription factor superfamily > transcription factor (PINTOX) (1):
OCP3

RNA biosynthesis > transcriptional regulation > Homeobox  transcription factor superfamily > transcription factor (NDX) (5):
- LOC115972243 (nodulin homeobox-like)
- LOC115973367 (nodulin homeobox-like)
- QL01p033546
- QL05p076995
- QL12p023546

RNA biosynthesis > transcriptional regulation > Homeobox  transcription factor superfamily > transcription factor (zf-HD) (15):
LOC115960413, LOC115956820, QL03p064027, QL05p057029, LOC115962082, LOC115976871, LOC115977725, QL08p006654, QL03p063413, LOC115965473, LOC115977657, QL10p037799, LOC115950926, HB24, LOC115965534

RNA biosynthesis > transcriptional regulation > Homeobox  transcription factor superfamily > transcription factor (HD-ZIP III) (4):
- LOC115988881 (homeobox-leucine zipper protein ATHB-15)
- LOC115991745 (homeobox-leucine zipper protein ATHB-14-like)
- QL12p041248
- REV (Homeobox-leucine zipper family protein / lipid-binding START domain-containing protein)

RNA biosynthesis > transcriptional regulation > Homeobox  transcription factor superfamily > transcription factor (HD-ZIP IV) (10):
ANL2, GL2, LOC115958296, LOC115959878, LOC115960175, LOC115965640, LOC115971222, LOC115991937, QL02p064766, QL08p033382

RNA biosynthesis > transcriptional regulation > Homeobox  transcription factor superfamily > transcription factor (KNOX) (11):
QL03p059023, LOC115965699, LOC115974889, LOC115992246, QL03p013737, QL02p091335, LOC115957983, QL05p071945, QL03p059030, QL02p001931, QL03p008675

RNA biosynthesis > transcriptional regulation > Homeobox  transcription factor superfamily > transcription factor (BEL) (10):
ATH1, BEL1, BLH1, BLH11, BLH8, LOC115974406, LOC115982434, QL06p044514, QL11p045337, RPL

RNA biosynthesis > transcriptional regulation > Homeobox  transcription factor superfamily > transcription factor (WOX) (12):
QL01p032445, WOX4, LOC115953979, WUS, LOC115962945, LOC115952456, PRS, LOC115955281, WOX13, LOC115963474, QL05p043708, LOC115976930

RNA biosynthesis > transcriptional regulation > Homeobox  transcription factor superfamily > transcription factor (HOX) (1):
- LOC115981560 (Homeodomain-like superfamily protein)

RNA biosynthesis > transcriptional regulation > Homeobox  transcription factor superfamily > transcription factor (PHD) (2):
QL11p032628, QL04p081495

RNA biosynthesis > transcriptional regulation > Homeobox  transcription factor superfamily > transcription factor (LD) (1):
- QL12p030584
